Organism: Aeromonas molluscorum 848. Proteins placed by automatic annotation (unreviewed entries).

Member: preQ1 synthase (EC 1.7.1.13). Genes: queF (G113_03194, R1FA06)
  7-aminomethyl-7-carbaguanine + 2 NADP(+) = 7-cyano-7-carbaguanine + 2 NADPH + 3 H(+) [RHEA:13409]
Member: tRNA-guanosine(34) preQ1 transglycosylase (EC 2.4.2.29). Genes: tgt (G113_10007, R1GUE5)
  7-aminomethyl-7-carbaguanine + guanosine(34) in tRNA = 7-aminomethyl-7-carbaguanosine(34) in tRNA + guanine [RHEA:24104]
Member: S-adenosylmethionine:tRNA ribosyltransferase-isomerase (EC 2.4.99.17). Genes: queA (G113_10012, R1H3R9)
  7-aminomethyl-7-carbaguanosine(34) in tRNA + S-adenosyl-L-methionine = epoxyqueuosine(34) in tRNA + adenine + L-methionine + 2 H(+) [RHEA:32155]
Member: epoxyqueuosine reductase (EC 1.17.99.6). Genes: queG (G113_20527, R1H487)
  epoxyqueuosine(34) in tRNA + AH2 = queuosine(34) in tRNA + A + H2O [RHEA:32159]

Pathway: tRNA-queuosine biosynthesis (trna modification) in Aeromonas molluscorum 848.
